Menaquinone biosynthesis in Ponticoccus alexandrii C31

Genome GCF_016806125.1 (Alphaproteobacteria); 5 of 12 orthologous groups present.

- MenH, 2-succinyl-6-hydroxy-2,4-cyclohexadiene-1-carboxylate synthase (COG0596; EC 4.2.99.20): GQA70_RS05065 (WP_023852147.1, 246 aa), GQA70_RS05090 (WP_031323047.1, 236 aa), GQA70_RS05800 (WP_039616243.1, 255 aa), GQA70_RS07300 (WP_023848407.1, 642 aa), GQA70_RS10310 (WP_023850565.1, 321 aa), GQA70_RS10690 (WP_023850643.1, 402 aa), GQA70_RS15630 (WP_023850424.1, 224 aa), GQA70_RS17210 (WP_023849082.1, 274 aa), GQA70_RS17245 (WP_023849075.1, 261 aa), GQA70_RS17250 (WP_023849074.1, 235 aa), GQA70_RS17950 (WP_023850377.1, 266 aa), GQA70_RS19275 (WP_023848727.1, 323 aa), GQA70_RS21510 (WP_023850009.1, 285 aa), GQA70_RS21620 (WP_023850032.1, 308 aa), GQA70_RS21625 (WP_023850033.1, 296 aa), GQA70_RS24045 (WP_023852048.1, 314 aa)
- MenE/FadK, O-succinylbenzoic acid-CoA ligase (COG0318; EC 6.2.1.26): GQA70_RS02480 (WP_023847905.1, 541 aa), GQA70_RS04955 (WP_039616212.1, 540 aa), GQA70_RS07120 (WP_039616648.1, 592 aa), GQA70_RS09425 (WP_023850727.1, 503 aa), GQA70_RS14715 (WP_023851308.1, 603 aa), GQA70_RS17300 (WP_023849063.1, 631 aa), GQA70_RS17620 (WP_023851120.1, 503 aa), GQA70_RS19100 (WP_023848691.1, 536 aa), GQA70_RS20240 (WP_023851626.1, 440 aa), GQA70_RS23255 (WP_023848972.1, 507 aa), GQA70_RS24025 (WP_251374340.1, 547 aa)
- FadM, 1,4-dihydroxy-2-naphthoyl-CoA hydrolase (COG0824; EC 3.1.2.28): GQA70_RS02905 (WP_031321729.1, 146 aa), GQA70_RS07570 (WP_023850910.1, 145 aa), GQA70_RS09480 (WP_023850716.1, 469 aa), GQA70_RS15415 (WP_023850385.1, 127 aa), GQA70_RS18835 (WP_023851397.1, 178 aa)
- Add, 6-amino-6-deoxyfutalosine deaminase (COG1816; EC 3.5.4.40): GQA70_RS02450 (WP_039615864.1, 331 aa)
- MtnN, Futalosine hydrolase (COG0775; EC 3.2.2.26): GQA70_RS15905 (WP_023849573.1, 494 aa)
Not found in this genome: MenF (COG1169), MenD (COG1165), MenC (COG1441), MenB (COG0447), MenA (COG1575), MqnA (COG1427), MqnD (COG2107)
